O-Antigen repeat unit biosynthesis - Mucilaginibacter rubeus
KEGG pathway mrub00542
Organism: Mucilaginibacter rubeus (Prokaryotes > Bacteria > Bacteroidota > Mucilaginibacter)
Derived from the reference map by orthology, which does not show that the pathway is active here.
Class: Metabolism > Glycan biosynthesis and metabolism

## Genes
* DEO27_015650: undecaprenyl/decaprenyl-phosphate alpha-N-acetylglucosaminyl 1-phosphate transferase [K02851; EC 2.7.8.33, 2.7.8.35]
* DEO27_019380: undecaprenyl/decaprenyl-phosphate alpha-N-acetylglucosaminyl 1-phosphate transferase [K02851; EC 2.7.8.33, 2.7.8.35]
